MapMan bin: Chromatin organisation > post-translational histone modification > histone methylation > lysine methylation > class-I histone methyltransferase activities > PRC2 histone methylation complex > associated protein factors > chromatin-silencing modulator (BLI)
Species: Marchantia polymorpha
Database: MapMan bin assignment (MapMan store resource 538)
Identifier: 12.3.1.1.2.1.2.3
Parent bin: Chromatin organisation > post-translational histone modification > histone methylation > lysine methylation > class-I histone methyltransferase activities > PRC2 histone methylation complex > associated protein factors

Genes assigned to this bin (1):
- mapoly0068s0063
